Propanoate metabolism - Klebsiella pneumoniae subsp. pneumoniae KPNIH30
KEGG pathway kpw00640
Organism: Klebsiella pneumoniae subsp. pneumoniae KPNIH30 (Prokaryotes > Bacteria > Enterobacteria > Klebsiella)
The steps and any description are KEGG's general ones. This genome's genes are matched to them by orthology.
Class: Metabolism > Carbohydrate metabolism

## Reactions
* Propenoyl-CoA <=> 3-Hydroxypropionyl-CoA. 3-Hydroxypropionyl-CoA <=> Propenoyl-CoA + H2O (R03045, EC 4.2.1.17). Catalysed by enoyl-CoA hydratase: KPNIH30_12340; 3-hydroxyacyl-CoA dehydrogenase / enoyl-CoA hydratase / 3-hydroxybutyryl-CoA epimerase: fadJ (KPNIH30_19150); 3-hydroxyacyl-CoA dehydrogenase / enoyl-CoA hydratase / 3-hydroxybutyryl-CoA epimerase / enoyl-CoA isomerase: fadB (KPNIH30_01010).
* (Z)-But-2-ene-1,2,3-tricarboxylate <=> (2S,3R)-3-Hydroxybutane-1,2,3-tricarboxylate. (2S,3R)-3-Hydroxybutane-1,2,3-tricarboxylate <=> (Z)-But-2-ene-1,2,3-tricarboxylate + H2O (R04425, EC 4.2.1.99). Catalysed by aconitate hydratase 2 / 2-methylisocitrate dehydratase: KPNIH30_04480; aconitate hydratase A / 2-methylisocitrate dehydratase: KPNIH30_11360.
* (2S,3R)-3-Hydroxybutane-1,2,3-tricarboxylate <=> Succinate. (2S,3R)-3-Hydroxybutane-1,2,3-tricarboxylate <=> Pyruvate + Succinate (R00409, EC 4.1.3.30). Catalysed by isocitrate/methylisocitrate lyase: KPNIH30_01295.
* Propanoyl-CoA <=> Propionyladenylate. Propionyladenylate + CoA <=> AMP + Propanoyl-CoA (R00926, EC 6.2.1.1). Catalysed by acetyl-CoA synthetase: KPNIH30_01740.
* Propionyladenylate <=> Propanoate. ATP + Propanoate <=> Diphosphate + Propionyladenylate (R01354, EC 6.2.1.1). Catalysed by acetyl-CoA synthetase: KPNIH30_01740.
* Propanoyl phosphate <=> Propanoyl-CoA. Propanoyl-CoA + Orthophosphate <=> Propanoyl phosphate + CoA (R00921, EC 2.3.1.222, 2.3.1.8). Catalysed by phosphate acetyltransferase: KPNIH30_18965; phosphate propanoyltransferase: KPNIH30_21505.
* 2-Oxobutanoate <=> Propanoyl-CoA. 2-Oxobutanoate + CoA <=> Propanoyl-CoA + Formate (R06987, EC 2.3.1.54). Catalysed by formate C-acetyltransferase: KPNIH30_09325, KPNIH30_16735.
* Enzyme N6-(dihydrolipoyl)lysine => Enzyme N6-(lipoyl)lysine. Enzyme N6-(dihydrolipoyl)lysine + NAD+ <=> Enzyme N6-(lipoyl)lysine + NADH + H+ (R07618, EC 1.8.1.4). Catalysed by dihydrolipoyl dehydrogenase: KPNIH30_04455.
* Propanoate <=> Propanoyl-CoA. Acetyl-CoA + Propanoate <=> Acetate + Propanoyl-CoA (R00928, EC 2.8.3.1). Catalysed by propionate CoA-transferase: KPNIH30_13590.
* Propanoate <=> Propanoyl phosphate. ATP + Propanoate <=> ADP + Propanoyl phosphate (R01353, EC 2.7.2.1, 2.7.2.15). Catalysed by acetate kinase: KPNIH30_18960; propionate kinase: KPNIH30_16740; propionate kinase: KPNIH30_21555.
* Propenoyl-CoA => Propanoyl-CoA. Propanoyl-CoA + NADP+ <=> Propenoyl-CoA + NADPH + H+ (R00919, EC 1.3.1.-). Catalysed by acrylyl-CoA reductase (NADPH): KPNIH30_17550.
* beta-Alanine <=> 3-Oxopropanoate. beta-Alanine + 2-Oxoglutarate <=> 3-Oxopropanoate + L-Glutamate (R00908, EC 2.6.1.19). Catalysed by 4-aminobutyrate aminotransferase: KPNIH30_25110; 4-aminobutyrate aminotransferase / (S)-3-amino-2-methylpropionate transaminase / 5-aminovalerate transaminase: KPNIH30_05180.
* Acetyl-CoA => Malonyl-CoA. ATP + Acetyl-CoA + HCO3- <=> ADP + Orthophosphate + Malonyl-CoA (R00742, EC 6.4.1.2). Catalysed by acetyl-CoA carboxylase, biotin carboxylase subunit: KPNIH30_24160; acetyl-CoA carboxylase carboxyl transferase subunit alpha: KPNIH30_04890; acetyl-CoA carboxylase carboxyl transferase subunit beta: KPNIH30_19065; acetyl-CoA carboxylase biotin carboxyl carrier protein: KPNIH30_24155.
* Succinate <=> Succinyl-CoA. ATP + Succinate + CoA <=> ADP + Orthophosphate + Succinyl-CoA (R00405, EC 6.2.1.5). Catalysed by succinyl-CoA synthetase alpha subunit: KPNIH30_08085; succinyl-CoA synthetase beta subunit: sucC (KPNIH30_08080).
* 2-Hydroxybutanoic acid <=> 2-Oxobutanoate. 2-Hydroxybutanoic acid + NAD+ <=> 2-Oxobutanoate + NADH + H+ (R01000, EC 1.1.1.27). Catalysed by L-lactate dehydrogenase: ldh (KPNIH30_13245).
* Glycerone phosphate => Methylglyoxal. Glycerone phosphate <=> Methylglyoxal + Orthophosphate (R01016, EC 4.2.3.3). Catalysed by methylglyoxal synthase: mgsA (KPNIH30_09615).
* Methylglyoxal => Hydroxyacetone. Methylglyoxal + NADPH + H+ <=> Hydroxyacetone + NADP+ (R02528, EC 1.1.1.-). Catalysed by NADP-dependent alcohol dehydrogenase: KPNIH30_22955.
* Hydroxyacetone => Propane-1,2-diol. Propane-1,2-diol + NAD+ <=> Hydroxyacetone + NADH + H+ (R10717, EC 1.1.1.6). Catalysed by glycerol dehydrogenase: gldA (KPNIH30_00490), gldA (KPNIH30_23300).
* Propane-1,2-diol <=> (S)-Lactaldehyde. Propane-1,2-diol + NAD+ <=> (S)-Lactaldehyde + NADH + H+ (R02257, EC 1.1.1.77). Catalysed by lactaldehyde reductase: KPNIH30_21260.
* Methylglyoxal => Hydroxyacetone. Methylglyoxal + NADH + H+ <=> Hydroxyacetone + NAD+ (R10718, EC 1.1.1.-). Catalysed by methylglyoxal reductase: KPNIH30_10935.
* (S)-Lactaldehyde <=> Methylglyoxal. (S)-Lactaldehyde + NAD+ <=> Methylglyoxal + NADH + H+ (R10715, EC 1.1.1.6). Catalysed by glycerol dehydrogenase: gldA.
* Propane-1,2-diol => Propanal. Propane-1,2-diol <=> Propanal + H2O (R02376, EC 4.2.1.28). Catalysed by propanediol dehydratase large subunit: pduC (KPNIH30_21470); propanediol dehydratase medium subunit: pduD (KPNIH30_21475); propanediol dehydratase small subunit: pduE (KPNIH30_21480).
* Propanal => Propane-1-ol. Propane-1-ol + NAD+ <=> Propanal + NADH + H+ (R02377, EC 1.1.1.202). Catalysed by 1,3-propanediol dehydrogenase: KPNIH30_23280; 1-propanol dehydrogenase: KPNIH30_21530.
* Propanal => Propanoyl-CoA. Propanal + NAD+ + CoA <=> Propanoyl-CoA + NADH + H+ (R09097, EC 1.2.1.87). Catalysed by propionaldehyde dehydrogenase: KPNIH30_21525.
* (S)-Lactate <=> Lactoyl-CoA. Lactoyl-CoA + Propanoate <=> (S)-Lactate + Propanoyl-CoA (R01449, EC 2.8.3.1). Catalysed by propionate CoA-transferase: KPNIH30_13590.

## Compounds on the reference map, across all species
Acetyl-CoA; Succinate; Thiamin diphosphate; Malonyl-CoA; Succinyl-CoA; beta-Alanine; Propanoyl-CoA; 2-Oxobutanoate; Glycerone phosphate; Propanoate; (S)-Lactate; 3-Oxopropanoate; (S)-Lactaldehyde; Propanal; Acrylic acid; Methylglyoxal; Propane-1,2-diol; (S)-Methylmalonyl-CoA; Propynoate; Lactoyl-CoA; Propenoyl-CoA; 3-Hydroxypropanoate; (R)-Methylmalonyl-CoA; Methylmalonate; 2-Methylcitrate; beta-Alanyl-CoA; Propanoyl phosphate; (Z)-But-2-ene-1,2,3-tricarboxylate; (2S,3R)-3-Hydroxybutane-1,2,3-tricarboxylate; Hydroxyacetone; 3-Hydroxypropionyl-CoA; Propane-1-ol; Propionyladenylate; 2-Hydroxybutanoic acid; 3-Oxopropionyl-CoA; (S)-Methylmalonate semialdehyde; Enzyme N6-(lipoyl)lysine; Enzyme N6-(dihydrolipoyl)lysine; 2-(alpha-Hydroxypropyl)thiamine diphosphate; Enzyme N6-(S-propyldihydrolipoyl)lysine; 2-Methyl-trans-aconitate

## Related pathways
* Glycolysis / Gluconeogenesis; Citrate cycle (TCA cycle); Glycine, serine and threonine metabolism; Cysteine and methionine metabolism; Valine, leucine and isoleucine degradation; beta-Alanine metabolism; Pyruvate metabolism; C5-Branched dibasic acid metabolism; Pantothenate and CoA biosynthesis
